A KEGG organism pathway
Organism: Parageobacillus thermoglucosidasius C56-YS93 (Prokaryotes > Bacteria > Bacilli > Parageobacillus)
Derived from the reference map by orthology, which does not show that the pathway is active here.

Reaction sequence 1
(1) GTP => 2,5-Diamino-6-(5-phospho-D-ribosylamino)pyrimidin-4(3H)-one. GTP + 4 H2O <=> Formate + 2,5-Diamino-6-(5-phospho-D-ribosylamino)pyrimidin-4(3H)-one + 2 Orthophosphate (R00425, EC 3.5.4.25). Catalysed by 3,4-dihydroxy 2-butanone 4-phosphate synthase / GTP cyclohydrolase II: Geoth_1372.
(2) 2,5-Diamino-6-(5-phospho-D-ribosylamino)pyrimidin-4(3H)-one => 5-Amino-6-(5'-phosphoribosylamino)uracil. 2,5-Diamino-6-(5-phospho-D-ribosylamino)pyrimidin-4(3H)-one + H2O <=> 5-Amino-6-(5'-phosphoribosylamino)uracil + Ammonia (R03459, EC 3.5.4.26). Catalysed by diaminohydroxyphosphoribosylaminopyrimidine deaminase / 5-amino-6-(5-phosphoribosylamino)uracil reductase: Geoth_1370.
(3) 5-Amino-6-(5'-phosphoribosylamino)uracil => 5-Amino-6-(5'-phospho-D-ribitylamino)uracil. 5-Amino-6-(5'-phospho-D-ribitylamino)uracil + NADP+ <=> 5-Amino-6-(5'-phosphoribosylamino)uracil + NADPH + H+ (R03458, EC 1.1.1.193). Catalysed by diaminohydroxyphosphoribosylaminopyrimidine deaminase / 5-amino-6-(5-phosphoribosylamino)uracil reductase: Geoth_1370.
(4) 5-Amino-6-(5'-phospho-D-ribitylamino)uracil => 5-Amino-6-(1-D-ribitylamino)uracil. 5-Amino-6-(5'-phospho-D-ribitylamino)uracil + H2O <=> 5-Amino-6-(1-D-ribitylamino)uracil + Orthophosphate (R07280, EC 3.1.3.104). Catalysed by 5-amino-6-(5-phospho-D-ribitylamino)uracil phosphatase: Geoth_3097.
(5) New starting compound: D-Ribulose 5-phosphate => L-3,4-Dihydroxybutan-2-one 4-phosphate. D-Ribulose 5-phosphate <=> L-3,4-Dihydroxybutan-2-one 4-phosphate + Formate (R07281, EC 4.1.99.12). Catalysed by 3,4-dihydroxy 2-butanone 4-phosphate synthase / GTP cyclohydrolase II: Geoth_1372.
(6) 5-Amino-6-(1-D-ribitylamino)uracil + L-3,4-Dihydroxybutan-2-one 4-phosphate => 6,7-Dimethyl-8-(D-ribityl)lumazine. 5-Amino-6-(1-D-ribitylamino)uracil + L-3,4-Dihydroxybutan-2-one 4-phosphate <=> 6,7-Dimethyl-8-(D-ribityl)lumazine + 2 H2O + Orthophosphate (R04457, EC 2.5.1.78). Catalysed by 6,7-dimethyl-8-ribityllumazine synthase: Geoth_1373.
(7) 6,7-Dimethyl-8-(D-ribityl)lumazine => Riboflavin. 2 6,7-Dimethyl-8-(D-ribityl)lumazine <=> Riboflavin + 5-Amino-6-(1-D-ribitylamino)uracil (R00066, EC 2.5.1.9). Catalysed by riboflavin synthase: Geoth_1371.
(8) Riboflavin => FMN. ATP + Riboflavin <=> ADP + FMN (R00549, EC 2.7.1.26). Catalysed by riboflavin kinase / FMN adenylyltransferase: Geoth_1673, Geoth_2653.
(9) FMN => FAD. ATP + FMN <=> Diphosphate + FAD (R00161, EC 2.7.7.2). Catalysed by riboflavin kinase / FMN adenylyltransferase: Geoth_1673, Geoth_2653.

Further reactions
  FMN => Reduced FMN. Reduced FMN + NADP+ <=> FMN + NADPH + H+ (R05706, EC 1.5.1.38). Catalysed by FMN reductase: Geoth_0262, Geoth_0956, Geoth_2597; FMN reductase (NADPH): Geoth_1832.
  Dimethylallyl diphosphate => Dimethylallyl phosphate. Dimethylallyl diphosphate + H2O <=> Dimethylallyl phosphate + Orthophosphate (R12896, EC 3.6.1.-). Catalysed by ADP-ribose diphosphatase: Geoth_1347.
  Prenol => Dimethylallyl phosphate. Prenol + ATP <=> Dimethylallyl phosphate + ADP (R12897, EC 2.7.1.-). Catalysed by hydroxyethylthiazole kinase: Geoth_1689.

The pathway described above: Riboflavin metabolism - Parageobacillus thermoglucosidasius C56-YS93
KEGG pathway gth00740
Class: Metabolism > Metabolism of cofactors and vitamins

Modules complete in this genome
  Riboflavin biosynthesis, plants and bacteria, GTP => riboflavin/FMN/FAD (M00125)
